N(7)-methylguanine-tRNA biosynthesis in Aspergillus novoparasiticus

Class: tRNA modification. Proteins placed by automatic annotation (unreviewed entries).

Member: tRNA (guanine(46)-N(7))-methyltransferase (EC 2.1.1.33). Genes: TRM8 (BDV33DRAFT_9996, A0A5N6EFL2)
  guanosine(46) in tRNA + S-adenosyl-L-methionine = N(7)-methylguanosine(46) in tRNA + S-adenosyl-L-homocysteine [RHEA:42708]
